Phospholipid metabolism in Pseudomonas agarici

Class: Lipid metabolism. Proteins placed by automatic annotation (unreviewed entries).

Member: acyl phosphate:glycerol-3-phosphate acyltransferase (EC 2.3.1.275). Genes: plsY (AWM79_00690, A0A0X8F502)
  an acyl phosphate + sn-glycerol 3-phosphate = a 1-acyl-sn-glycero-3-phosphate + phosphate [RHEA:34075]
Member: phosphate acyltransferase (EC 2.3.1.274). Genes: plsX (AWM79_22800, A0A0X1T8F3)
  a fatty acyl-[ACP] + phosphate = an acyl phosphate + holo-[ACP] [RHEA:42292]
